# Protein translocation > mitochondrion > inner mitochondrion membrane TIM22 insertion system > component Tim13

Organism: Aegilops tauschii
Source: MapMan bin assignment (PLAZA 5.0)

Genes assigned to this bin (1):
- AET6Gv20668500

Identifier: 23.2.4.5
Parent bin: Protein translocation > mitochondrion > inner mitochondrion membrane TIM22 insertion system
